Organism: Catenulispora acidiphila DSM 44928, genome GCF_000024025.1 (Actinomycetota); 3 of 3 orthologous groups of one pathway present.

- ThrB, Homoserine kinase (COG0083; EC 2.7.1.39): CACI_RS05955 (WP_012785420.1, 336 aa)
- SrkA, Homoserine kinase (COG2334; EC 2.7.1.39): CACI_RS23635 (WP_015793367.1, 281 aa), CACI_RS38695 (WP_015796379.1, 380 aa), CACI_RS43970 (WP_015797429.1, 341 aa), CACI_RS44840 (WP_012784328.1, 366 aa)
- ThrC, Threonine synthase (COG0498; EC 4.2.3.1): CACI_RS05950 (WP_012785419.1, 351 aa), CACI_RS13535 (WP_012786924.1, 427 aa), CACI_RS31790 (WP_015795000.1, 382 aa), CACI_RS40145 (WP_015796673.1, 416 aa)

Pathway or system: Threonine biosynthesis.
